Homologous recombination - Gloeobacter violaceus
KEGG pathway gvi03440
Organism: Gloeobacter violaceus (Prokaryotes > Bacteria > Cyanobacteriota > Gloeobacter)
Genes are placed on KEGG's reference pathway by orthology. The organism may not use every step.
Class: Genetic Information Processing > Replication and repair

Homologous recombination (HR) is essential for the accurate repair of DNA double-strand breaks (DSBs), potentially lethal lesions. HR takes place in the late S-G2 phase of the cell cycle and involves the generation of a single-stranded region of DNA, followed by strand invasion, formation of a Holliday junction, DNA synthesis using the intact strand as a template, branch migration and resolution. It is investigated that RecA/Rad51 family proteins play a central role. The breast cancer susceptibility protein Brca2 and the RecQ helicase BLM (Bloom syndrome mutated) are tumor suppressors that maintain genome integrity, at least in part, through HR.

[Genes]
recJ (glr0041): ORF_ID:glr0041 [K07462; EC 3.1.-.-]
ycf41 (gll0433): ORF_ID:gll0433; hypothetical protein [K03111]
glr2487: ORF_ID:glr2487 [K03111]
glr2942: ORF_ID:glr2942 [K03111]
recF (gll2405): ORF_ID:gll2405 [K03629]
ORF_ID:gll0084 (gll0084): hypothetical protein [K03584]
recR (glr3499): ORF_ID:glr3499 [K06187]
recA (gll3416): ORF_ID:gll3416 [K03553]
polA (gll0636): ORF_ID:gll0636 [K02335; EC 2.7.7.7]
ruvA (glr2884): ORF_ID:glr2884 [K03550]
ruvB (gll3119): ORF_ID:gll3119 [K03551; EC 5.6.2.4]
ruvC (gll3300): ORF_ID:gll3300 [K01159; EC 3.1.21.10]
recG (gll1278): ORF_ID:gll1278 [K03655; EC 5.6.2.4]
glr0629: ORF_ID:glr0629 [K03581; EC 3.1.11.5]
dnaE (glr3934): ORF_ID:glr3934 [K02337; EC 2.7.7.7]
dnaN (glr3232): ORF_ID:glr3232 [K02338; EC 2.7.7.7]
dnaX (glr1609): ORF_ID:glr1609 [K02343; EC 2.7.7.7]
ORF_ID:gll0066 (gll0066): hypothetical protein [K02340; EC 2.7.7.7]
dnaX (gll1432): ORF_ID:gll1432 [K02341; EC 2.7.7.7]
gll0025: ORF_ID:gll0025 [K04066; EC 5.6.2.4]
